# LOC_Os03g64260 targets (part 6 of 10)

Organism: Oryza sativa Japonica Group
Source: PlantRegMap

Genes with the motif in their promoter, continued:
LOC_Os02g50060, LOC_Os05g25960, LOC_Os02g14120, LOC_Os02g04924, LOC_Os12g24650, LOC_Os11g28460, LOC_Os02g21500, LOC_Os04g40320, LOC_Os10g04342, LOC_Os08g23090, LOC_Os03g30660, LOC_Os07g02440, LOC_Os08g13990, LOC_Os09g11240, LOC_Os09g04500, LOC_Os11g28920, LOC_Os02g07350, LOC_Os11g44530, LOC_Os02g39600, LOC_Os08g29650, LOC_Os01g21810, LOC_Os02g49650, LOC_Os07g36300, LOC_Os02g58220, LOC_Os12g24270,
LOC_Os07g38190, LOC_Os06g43720, LOC_Os03g36320, LOC_Os05g25570, LOC_Os05g07050, LOC_Os11g41000, LOC_Os02g27940, LOC_Os08g26800, LOC_Os11g14090, LOC_Os11g42850, LOC_Os12g36110, LOC_Os05g28860, LOC_Os06g44220, LOC_Os09g16710, LOC_Os07g10200, LOC_Os08g19820, LOC_Os04g25180, LOC_Os04g30410, LOC_Os12g01690, LOC_Os12g41830, LOC_Os04g35580, LOC_Os05g38720, LOC_Os03g51100, LOC_Os12g19010, LOC_Os11g26910,
LOC_Os01g59160, LOC_Os01g73120, LOC_Os03g39700, LOC_Os02g49280, LOC_Os05g40800, LOC_Os10g32860, LOC_Os08g32410, LOC_Os02g36360, LOC_Os12g10700, LOC_Os01g73000, LOC_Os07g31900, LOC_Os01g11830, LOC_Os03g46690, LOC_Os06g42020, LOC_Os06g36940, LOC_Os11g24470, LOC_Os02g48750, LOC_Os11g12170, LOC_Os03g13984, LOC_Os09g23170, LOC_Os01g43260, LOC_Os04g54390, LOC_Os12g13110, LOC_Os10g17930, LOC_Os02g21460,
LOC_Os06g11050, LOC_Os03g63730, LOC_Os10g11500, LOC_Os12g31090, LOC_Os04g04780, LOC_Os02g03500, LOC_Os01g19230, LOC_Os03g19690, LOC_Os02g16550, LOC_Os12g16550, LOC_Os06g18040, LOC_Os01g72820, LOC_Os06g09400, LOC_Os03g07620, LOC_Os11g40770, LOC_Os03g21070, LOC_Os04g38750, LOC_Os05g11010, LOC_Os12g38300, LOC_Os06g36700, LOC_Os10g24600, LOC_Os11g14250, LOC_Os12g04640, LOC_Os04g56710, LOC_Os02g03540,
LOC_Os02g37030, LOC_Os05g28050, LOC_Os02g55200, LOC_Os01g36130, LOC_Os01g05870, LOC_Os03g46940, LOC_Os05g38320, LOC_Os02g02790, LOC_Os03g61730, LOC_Os02g22460, LOC_Os07g41490, LOC_Os12g34260, LOC_Os01g05289, LOC_Os03g30670, LOC_Os06g45930, LOC_Os04g18830, LOC_Os01g08680, LOC_Os07g42400, LOC_Os01g48780, LOC_Os10g37420, LOC_Os01g60630, LOC_Os08g11970, LOC_Os11g10000, LOC_Os08g13850, LOC_Os07g36330,
LOC_Os01g66240, LOC_Os09g14170, LOC_Os08g01230, LOC_Os03g22780, LOC_Os05g43670, LOC_Os12g35040, LOC_Os08g36060, LOC_Os04g35220, LOC_Os03g03949, LOC_Os05g35370, LOC_Os12g28820, LOC_Os04g13874, LOC_Os07g19290, LOC_Os04g05750, LOC_Os11g31500, LOC_Os03g29180, LOC_Os04g06000, LOC_Os10g32940, LOC_Os12g17180, LOC_Os12g37669, LOC_Os03g11020, LOC_Os07g43260, LOC_Os08g06020, LOC_Os01g37880, LOC_Os02g31830,
LOC_Os12g06520, LOC_Os08g02950, LOC_Os07g28940, LOC_Os11g09780, LOC_Os01g12560, LOC_Os01g37850, LOC_Os11g13730, LOC_Os01g74630, LOC_Os01g70830, LOC_Os04g12550, LOC_Os09g10670, LOC_Os01g54714, LOC_Os03g49610, LOC_Os04g11450, LOC_Os06g45780, LOC_Os01g56590, LOC_Os03g07110, LOC_Os04g01130, LOC_Os01g48260, LOC_Os09g32930, LOC_Os10g40200, LOC_Os02g14710, LOC_Os06g40370, LOC_Os01g14340, LOC_Os04g31190,
LOC_Os06g46010, LOC_Os07g12900, LOC_Os11g41150, LOC_Os09g04710, LOC_Os06g44200, LOC_Os06g31660, LOC_Os04g35130, LOC_Os11g03840, LOC_Os11g45420, LOC_Os10g04074, LOC_Os01g19570, LOC_Os05g30710, LOC_Os09g19700, LOC_Os05g25300, LOC_Os12g01260, LOC_Os12g10450, LOC_Os01g31810, LOC_Os07g14630, LOC_Os08g09900, LOC_Os01g67720, LOC_Os02g02770, LOC_Os02g13980, LOC_Os08g37290, LOC_Os10g35650, LOC_Os12g05660,
LOC_Os05g19370, LOC_Os08g16210, LOC_Os04g08630, LOC_Os02g46540, LOC_Os09g04450, LOC_Os04g46920, LOC_Os11g30210, LOC_Os01g09160, LOC_Os06g39080, LOC_Os01g66800, LOC_Os04g33180, LOC_Os01g14070, LOC_Os04g38630, LOC_Os10g31910, LOC_Os08g44220, LOC_Os07g42834, LOC_Os07g38390, LOC_Os11g41610, LOC_Os08g30910, LOC_Os07g07450, LOC_Os09g02440, LOC_Os07g42395, LOC_Os07g40730, LOC_Os09g11410, LOC_Os06g06370,
LOC_Os09g21280, LOC_Os06g37600, LOC_Os09g27240, LOC_Os01g28280, LOC_Os09g26999, LOC_Os12g32080, LOC_Os06g18750, LOC_Os01g71510, LOC_Os01g66560, LOC_Os10g21660, LOC_Os08g43730, LOC_Os01g73590, LOC_Os11g06950, LOC_Os03g25670, LOC_Os02g43220, LOC_Os07g08850, LOC_Os07g25070, LOC_Os11g04220, LOC_Os11g17290, LOC_Os09g21250, LOC_Os02g41540, LOC_Os08g09300, LOC_Os08g27330, LOC_Os06g20000, LOC_Os08g40890,
LOC_Os03g57730, LOC_Os10g37690, LOC_Os03g20220, LOC_Os03g30080, LOC_Os01g07190, LOC_Os06g01470, LOC_Os07g17510, LOC_Os05g43460, LOC_Os04g10470, LOC_Os08g05090, LOC_Os06g34950, LOC_Os12g13930, LOC_Os02g07070, LOC_Os02g17480, LOC_Os07g02030, LOC_Os02g24090, LOC_Os09g07780, LOC_Os01g48810, LOC_Os09g13760, LOC_Os05g50180, LOC_Os03g02600, LOC_Os03g07660, LOC_Os01g59710, LOC_Os08g44480, LOC_Os09g20490,
LOC_Os09g12680, LOC_Os10g08430, LOC_Os12g32250, LOC_Os05g03830, LOC_Os07g29760, LOC_Os08g38160, LOC_Os07g38010, LOC_Os01g47450, LOC_Os01g70640, LOC_Os12g39650, LOC_Os01g51770, LOC_Os09g30300, LOC_Os06g44230, LOC_Os06g50650, LOC_Os07g44320, LOC_Os06g09170, LOC_Os02g21530, LOC_Os09g31434, LOC_Os12g39770, LOC_Os08g40860, LOC_Os09g12550, LOC_Os05g14770, LOC_Os12g32210, LOC_Os08g32850, LOC_Os06g43420,
LOC_Os06g44460, LOC_Os02g37730, LOC_Os07g36260, LOC_Os02g07960, LOC_Os09g27970, LOC_Os06g35890, LOC_Os08g39170, LOC_Os03g29244, LOC_Os05g44916, LOC_Os02g13860, LOC_Os03g32664, LOC_Os10g01450, LOC_Os08g37605, LOC_Os01g42480, LOC_Os10g37400, LOC_Os03g62430, LOC_Os06g07090, LOC_Os07g30750, LOC_Os02g09960, LOC_Os09g26920, LOC_Os02g04230, LOC_Os12g39830, LOC_Os03g19275, LOC_Os02g15860, LOC_Os06g45410,
LOC_Os02g04260, LOC_Os04g04610, LOC_Os08g40000, LOC_Os08g39380, LOC_Os10g40290, LOC_Os08g03590, LOC_Os07g44390, LOC_Os05g25780, LOC_Os12g30350, LOC_Os01g56480, LOC_Os03g48710, LOC_Os04g08240, LOC_Os01g07870, LOC_Os07g48840, LOC_Os01g10760, LOC_Os01g50560, LOC_Os03g01390, LOC_Os01g36570, LOC_Os02g49190, LOC_Os07g39130, LOC_Os08g22012, LOC_Os11g08670, LOC_Os01g37180, LOC_Os11g17060, LOC_Os04g25820,
LOC_Os01g23440, LOC_Os06g14550, LOC_Os04g28990, LOC_Os12g31520, LOC_Os02g21670, LOC_Os06g16440, LOC_Os10g35424, LOC_Os01g53230, LOC_Os01g55130, LOC_Os12g13880, LOC_Os02g57340, LOC_Os09g26270, LOC_Os11g24210, LOC_Os05g50654, LOC_Os03g42040, LOC_Os04g11860, LOC_Os08g32730, LOC_Os06g50000, LOC_Os08g44124, LOC_Os11g04270, LOC_Os02g07630, LOC_Os04g35170, LOC_Os01g31570, LOC_Os12g30490, LOC_Os04g28310,
LOC_Os11g24080, LOC_Os11g18890, LOC_Os01g56560, LOC_Os09g15220, LOC_Os12g16030, LOC_Os04g52770, LOC_Os01g53810, LOC_Os01g42470, LOC_Os05g03540, LOC_Os05g07750, LOC_Os08g38450, LOC_Os06g33970, LOC_Os02g57440, LOC_Os03g26490, LOC_Os06g31630, LOC_Os07g02790, LOC_Os07g30860, LOC_Os02g14890, LOC_Os11g33210, LOC_Os05g06470, LOC_Os02g28850, LOC_Os06g06014, LOC_Os11g22540, LOC_Os06g40270, LOC_Os01g25110,
LOC_Os04g39070, LOC_Os02g03530, LOC_Os01g70230, LOC_Os09g34240, LOC_Os01g50740, LOC_Os05g07250, LOC_Os08g13060, LOC_Os09g16330, LOC_Os06g45680, LOC_Os03g12210, LOC_Os09g01660, LOC_Os01g61700, LOC_Os02g49270, LOC_Os03g24830, LOC_Os09g09790, LOC_Os08g26860, LOC_Os03g60760, LOC_Os02g02900, LOC_Os06g13680, MAGO2, LOC_Os11g28220, LOC_Os04g43700, LOC_Os09g01050, LOC_Os08g42000, LOC_Os06g26080,
LOC_Os02g39750, LOC_Os10g29210, LOC_Os10g39230, LOC_Os06g49980, LOC_Os04g03220, LOC_Os01g67360, LOC_Os02g02690, LOC_Os10g42270, LOC_Os08g40290, LOC_Os11g44550, LOC_Os03g48380, LOC_Os01g42710, LOC_Os05g38020, LOC_Os09g08370, LOC_Os09g02530, LOC_Os02g06370, LOC_Os03g56760, LOC_Os10g24880, LOC_Os04g36840, LOC_Os03g26210, LOC_Os01g17180, LOC_Os05g06790, LOC_Os09g15380, LOC_Os10g37060, LOC_Os07g29210,
LOC_Os12g15560, LOC_Os04g44180, LOC_Os03g46490, LOC_Os12g31870, LOC_Os06g07590, LOC_Os10g07120, LOC_Os06g13090, LOC_Os03g56440, LOC_Os11g03650, LOC_Os02g31210, LOC_Os11g33200, LOC_Os04g29440, LOC_Os09g29270, LOC_Os03g03420, LOC_Os07g34920, LOC_Os03g63800, LOC_Os10g21790, LOC_Os03g53080, LOC_Os08g04260, LOC_Os04g42270, LOC_Os12g10550, LOC_Os08g34890, LOC_Os02g50320, LOC_Os07g09520, LOC_Os03g11250,
LOC_Os04g56220, LOC_Os12g27140, P5CS1, LOC_Os07g43060, LOC_Os07g47410, LOC_Os09g16000, LOC_Os04g11070, LOC_Os01g42934, LOC_Os08g28980, LOC_Os01g56090, LOC_Os06g12510, LOC_Os12g16680, LOC_Os11g03760, LOC_Os04g34910, LOC_Os07g13460, LOC_Os01g54530, LOC_Os12g05334, LOC_Os03g50190, LOC_Os09g37976, LOC_Os02g17180, LOC_Os11g30180, LOC_Os05g04510, LOC_Os06g06740, LOC_Os08g15230, LOC_Os01g36610,
LOC_Os03g10900, LOC_Os07g40790, LOC_Os01g42840, LOC_Os12g27070, LOC_Os04g18110, LOC_Os09g32860, LOC_Os10g39190, LOC_Os11g32930, LOC_Os12g15860, LOC_Os06g24040, LOC_Os02g31110, LOC_Os11g19864, LOC_Os05g25930, LOC_Os05g25520, LOC_Os09g11800, LOC_Os02g18270, LOC_Os02g56000, LOC_Os03g06670, LOC_Os05g50020, LOC_Os05g41110, LOC_Os03g01222, LOC_Os01g44190, LOC_Os05g44550, LOC_Os02g05620, LOC_Os12g35850,
LOC_Os06g22660, LOC_Os05g23200, LOC_Os12g22020, LOC_Os07g06060, LOC_Os04g11962, LOC_Os01g40050, LOC_Os04g26420, LOC_Os08g10608, LOC_Os11g41310, LOC_Os01g33830, LOC_Os09g09690, LOC_Os11g28590, LOC_Os04g54850, LOC_Os01g08670, LOC_Os07g22840, LOC_Os05g45360, LOC_Os10g34990, LOC_Os02g02990, LOC_Os01g43250, LOC_Os07g20260, LOC_Os05g05260, LOC_Os06g11830, LOC_Os07g03910, LOC_Os06g36170, LOC_Os03g24180,
LOC_Os08g04810, LOC_Os06g12920, LOC_Os03g42070, LOC_Os09g33992, LOC_Os12g31880, LOC_Os01g60180, LOC_Os04g18280, LOC_Os03g02790, LOC_Os03g51680, LOC_Os03g43390, LOC_Os08g29750, LOC_Os06g46240, LOC_Os01g05020, LOC_Os04g08200, LOC_Os05g16810, LOC_Os10g40790, LOC_Os03g57920, LOC_Os12g41030, LOC_Os11g22230, LOC_Os08g04180, LOC_Os01g07680, LOC_Os02g07150, LOC_Os10g01290, LOC_Os06g51200, LOC_Os03g63260,
LOC_Os12g30620, LOC_Os06g49260, LOC_Os01g63400, LOC_Os11g07820, LOC_Os01g12880, LOC_Os06g39770, LOC_Os01g55670, LOC_Os08g37590, LOC_Os12g24040, LOC_Os08g09100, LOC_Os12g26700, LOC_Os05g09640, LOC_Os02g52316, LOC_Os02g15010, LOC_Os03g44990, LOC_Os02g15240, LOC_Os01g23144, LOC_Os12g10510, LOC_Os04g52680, LOC_Os12g43400, LOC_Os02g39155, LOC_Os03g51880, LOC_Os07g35820, LOC_Os11g26210, LOC_Os01g13500,
LOC_Os12g10150, LOC_Os06g36910, LOC_Os01g55740, LOC_Os05g32270, LOC_Os08g22852, LOC_Os02g14540, LOC_Os05g43970, LOC_Os12g17170, LOC_Os07g28810, LOC_Os03g57880, LOC_Os04g22060, LOC_Os08g13699, LOC_Os03g47100, LOC_Os05g47670, LOC_Os08g37070, LOC_Os01g72380, LOC_Os03g09045, LOC_Os01g74360, LOC_Os08g18950, LOC_Os04g04300, LOC_Os03g57130, LOC_Os04g40475, LOC_Os06g07060, LOC_Os07g40550, LOC_Os07g03760,
LOC_Os09g38720, LOC_Os07g09740, LOC_Os01g61540, LOC_Os08g11310, LOC_Os07g42140, LOC_Os12g01110, LOC_Os10g34330, LOC_Os09g21170, LOC_Os08g06780, LOC_Os11g01180, LOC_Os01g12020, LOC_Os02g40410, LOC_Os08g38280, LOC_Os01g33820, LOC_Os01g10260, LOC_Os03g18210, LOC_Os03g18580, LOC_Os07g45490, LOC_Os07g37640, LOC_Os02g53250, LOC_Os02g52880, LOC_Os03g54160, LOC_Os03g20650, LOC_Os05g31080, LOC_Os01g06650,
LOC_Os08g21180, LOC_Os05g34770, LOC_Os08g35920, LOC_Os02g01610, LOC_Os10g10310, LOC_Os11g07690, LOC_Os12g06860, LOC_Os01g15590, LOC_Os08g24700, LOC_Os02g36130, LOC_Os02g41530, LOC_Os04g35090, LOC_Os05g50880, LOC_Os02g48720, LOC_Os01g55290, LOC_Os01g25650, LOC_Os11g21910, LOC_Os07g17380, LOC_Os03g52594, LOC_Os02g07490, LOC_Os06g16980, LOC_Os03g30200, LOC_Os07g39740, LOC_Os03g25450, LOC_Os05g38870,
LOC_Os02g56565, LOC_Os10g20230, LOC_Os02g39470, LOC_Os11g42270, LOC_Os02g16160, LOC_Os08g08440, LOC_Os06g39780, LOC_Os01g15290, LOC_Os06g13170, LOC_Os06g43980, LOC_Os12g43120, LOC_Os03g11560, LOC_Os02g04720, LOC_Os05g32670, LOC_Os08g31520, LOC_Os08g09350, LOC_Os01g29820, LOC_Os09g20350, LOC_Os06g10840, LOC_Os06g20530, LOC_Os08g08070, LOC_Os09g25950, LOC_Os04g33510, LOC_Os06g42220, LOC_Os10g20470,
LOC_Os03g57510, LOC_Os02g28500, LOC_Os02g55649, LOC_Os07g10400, LOC_Os10g04750, LOC_Os03g56450, LOC_Os01g16210, LOC_Os04g42700, LOC_Os04g49860, LOC_Os12g02560, LOC_Os07g08530, LOC_Os12g13480, LOC_Os11g05180, LOC_Os05g07270, LOC_Os03g16460, LOC_Os10g03720, LOC_Os04g11540, LOC_Os01g65140, LOC_Os08g04280, LOC_Os05g10330, LOC_Os08g15080, LOC_Os01g51690, LOC_Os11g08950, LOC_Os10g28280, LOC_Os05g51754,
LOC_Os06g09210, LOC_Os07g38600, LOC_Os07g24630, LOC_Os12g14030, LOC_Os01g01950, LOC_Os05g20810, LOC_Os03g22320, LOC_Os01g28570, LOC_Os09g32532, LOC_Os07g14830, LOC_Os10g38760, LOC_Os10g12380, LOC_Os07g34270, LOC_Os03g36080, LOC_Os12g17770, LOC_Os03g47016, LOC_Os07g39990, LOC_Os09g20840, LOC_Os02g08400, LOC_Os02g05400, LOC_Os10g19110, LOC_Os07g12790, LOC_Os10g35310, LOC_Os01g40400, LOC_Os06g04722,
LOC_Os07g05960, LOC_Os01g07060, LOC_Os10g33850, LOC_Os06g46450, LOC_Os10g42500, LOC_Os01g06370, LOC_Os11g06710, LOC_Os06g51210, LOC_Os01g58350, LOC_Os04g39700, LOC_Os10g07546, LOC_Os01g68260, LOC_Os07g01850, LOC_Os09g27270, LOC_Os03g56160, LOC_Os04g27860, LOC_Os01g59320, LOC_Os11g44200, LOC_Os09g26400, LOC_Os05g46300, LOC_Os06g36760, LOC_Os03g05420, LOC_Os11g11930, LOC_Os11g19180, LOC_Os02g28470,
LOC_Os01g08290, LOC_Os06g36220, LOC_Os01g09150, LOC_Os03g02260, LOC_Os03g50610, LOC_Os06g12570, ChrSy.fgenesh.gene.81, LOC_Os12g01400, LOC_Os09g35830, LOC_Os03g38260, LOC_Os12g25530, LOC_Os07g45260, LOC_Os01g48290, LOC_Os10g33620, LOC_Os05g28460, LOC_Os03g21520, LOC_Os10g40390, LOC_Os06g03850, LOC_Os02g48270, LOC_Os01g46300, LOC_Os09g33710, LOC_Os09g28580, LOC_Os05g51430, LOC_Os08g19210, LOC_Os10g31170,
LOC_Os09g32750, LOC_Os03g22060, LOC_Os01g51700, LOC_Os08g32090, LOC_Os11g29480, LOC_Os05g02550, LOC_Os04g59040, LOC_Os01g27030, LOC_Os11g09220, LOC_Os11g40400, LOC_Os04g45410, LOC_Os10g21920, LOC_Os01g60920, LOC_Os02g19820, LOC_Os06g34690, LOC_Os08g31800, LOC_Os10g38550, LOC_Os11g24990, LOC_Os04g50208, LOC_Os01g29060, LOC_Os11g28480, LOC_Os09g23740, LOC_Os04g04320, LOC_Os08g31990, LOC_Os08g43430,
LOC_Os04g26220, LOC_Os02g43830, LOC_Os04g07230, LOC_Os10g40800, LOC_Os03g15060, LOC_Os01g64880, LOC_Os04g52550, LOC_Os06g10420, LOC_Os04g35760, LOC_Os02g35150, LOC_Os10g29460, LOC_Os08g41980, LOC_Os05g38219, LOC_Os05g27200, LOC_Os01g06380, LOC_Os01g63330, LOC_Os12g03700, LOC_Os04g41280, LOC_Os12g42960, LOC_Os09g04670, LOC_Os08g42290, LOC_Os09g37570, LOC_Os06g42350, LOC_Os11g28210, LOC_Os03g24260,
LOC_Os11g44030, LOC_Os01g10560, ChrSy.fgenesh.gene.89, LOC_Os10g40584, LOC_Os11g45150, LOC_Os11g06090, LOC_Os08g27630, LOC_Os04g11090, LOC_Os05g18960, LOC_Os09g18320, LOC_Os08g03530, LOC_Os01g01302, LOC_Os12g03790, LOC_Os09g25770, LOC_Os04g40430, LOC_Os10g26280, LOC_Os02g35160, LOC_Os11g06520, LOC_Os08g14600, LOC_Os04g53380, LOC_Os05g06180, LOC_Os07g05620, LOC_Os01g48210, LOC_Os08g29300, LOC_Os11g42290,
LOC_Os03g62690, LOC_Os04g23880, LOC_Os01g24530, LOC_Os07g27120, LOC_Os05g33460, LOC_Os08g01660, LOC_Os12g37740, LOC_Os12g14460, LOC_Os07g27310, LOC_Os06g19880, LOC_Os04g30320, LOC_Os06g33759, LOC_Os05g02050, LOC_Os03g27420, LOC_Os02g48650, LOC_Os06g13910, LOC_Os06g19480, LOC_Os08g35140, LOC_Os03g42799, LOC_Os03g46640, LOC_Os02g29480, LOC_Os02g30624, LOC_Os04g05020, LOC_Os02g48160, LOC_Os01g15920,
LOC_Os04g51009, LOC_Os04g52420, LOC_Os05g47510, LOC_Os07g45840, LOC_Os01g11770, LOC_Os04g57470, LOC_Os08g29560, LOC_Os06g40210, LOC_Os07g24560, LOC_Os07g49300, LOC_Os02g25610, LOC_Os05g04770, LOC_Os10g39860, LOC_Os03g49485, LOC_Os12g12300, LOC_Os11g38710, LOC_Os02g34870, LOC_Os03g27460, LOC_Os12g28480, LOC_Os06g47920, LOC_Os12g42070, LOC_Os01g45970, LOC_Os11g39830, LOC_Os06g32440, LOC_Os04g12790,
LOC_Os12g40770, LOC_Os06g24320, LOC_Os07g25660, LOC_Os04g06360, LOC_Os04g51020, LOC_Os03g59310, LOC_Os09g19990, LOC_Os02g17930, LOC_Os08g40410, LOC_Os02g47744, LOC_Os07g30450, LOC_Os02g29890, LOC_Os05g35444, LOC_Os10g30420, LOC_Os10g08680, LOC_Os02g42330, LOC_Os12g22720, LOC_Os01g39170, LOC_Os10g38920, LOC_Os04g34900, LOC_Os08g44300, LOC_Os10g34470, LOC_Os01g46690, LOC_Os08g04200, LOC_Os02g12460,
ChrUn.fgenesh.gene.91, LOC_Os04g34580, LOC_Os06g15410, LOC_Os04g44060, LOC_Os05g16960, LOC_Os05g06970, LOC_Os01g15420, LOC_Os04g30070, LOC_Os01g35789, LOC_Os01g22440, LOC_Os01g14840, LOC_Os03g52475, LOC_Os01g04720, LOC_Os01g24600, LOC_Os01g32940, LOC_Os05g04070, LOC_Os04g41200, LOC_Os08g36800, LOC_Os07g45470, LOC_Os03g21950, LOC_Os01g45290, LOC_Os02g05870, LOC_Os10g10434, LOC_Os05g45950, LOC_Os12g12280,
LOC_Os02g57670, LOC_Os08g01260, LOC_Os01g29830, LOC_Os12g18750, LOC_Os02g56930, LOC_Os05g44800, LOC_Os03g52960, LOC_Os01g61044, LOC_Os02g14929, LOC_Os08g38680, LOC_Os06g39650, LOC_Os12g32750, LOC_Os05g40700, LOC_Os03g21310, LOC_Os04g23240, LOC_Os01g03050, LOC_Os07g25360, LOC_Os03g22990, LOC_Os05g07590, LOC_Os05g11970, LOC_Os08g08840, LOC_Os08g25560, LOC_Os08g41930, LOC_Os06g48290, LOC_Os01g38040,
LOC_Os11g32490, LOC_Os05g15180, LOC_Os05g03400, LOC_Os08g15620, LOC_Os05g06110, LOC_Os09g27210, LOC_Os01g14830, LOC_Os05g41166, LOC_Os04g40420, LOC_Os03g57980, LOC_Os07g07170, LOC_Os01g18060, LOC_Os10g34180, LOC_Os09g08410, LOC_Os01g67530, LOC_Os02g29400, LOC_Os08g17390, LOC_Os05g33470, LOC_Os11g06290, LOC_Os09g26554, LOC_Os02g20980, LOC_Os07g37540, LOC_Os12g13560, LOC_Os04g47010, LOC_Os10g27190,
LOC_Os04g39260, LOC_Os03g11770, LOC_Os10g18220, LOC_Os07g28910, LOC_Os05g48120, LOC_Os09g33740, LOC_Os07g16380, LOC_Os03g19860, LOC_Os03g53440, LOC_Os07g42820, LOC_Os01g09280, LOC_Os07g35120, LOC_Os10g31970, LOC_Os12g40380, LOC_Os03g07590, LOC_Os02g17400, LOC_Os07g37940, LOC_Os12g22940, LOC_Os05g03550, LOC_Os01g02180, LOC_Os11g34150, LOC_Os12g35020, LOC_Os10g03840, LOC_Os05g19300, LOC_Os12g04530,
LOC_Os07g42800, LOC_Os06g21290, LOC_Os07g38360, LOC_Os02g17520, LOC_Os01g13310, LOC_Os04g33830, LOC_Os03g57070, LOC_Os02g49130, LOC_Os01g12860, LOC_Os04g32930, LOC_Os08g37940, LOC_Os05g02680, LOC_Os04g14530, LOC_Os04g49080, LOC_Os03g02310, LOC_Os04g58040, LOC_Os08g05140, LOC_Os02g42780, LOC_Os03g53240, LOC_Os05g04020, LOC_Os03g42360, LOC_Os04g03880, WRKY51, LOC_Os06g41800, LOC_Os12g38420,
LOC_Os07g48910, LOC_Os10g10230, LOC_Os08g02990, LOC_Os01g14520, LOC_Os12g41240, LOC_Os12g05960, LOC_Os12g42530, LOC_Os08g38610, LOC_Os08g26470, LOC_Os03g05020, LOC_Os09g37290, LOC_Os03g40800, LOC_Os02g15040, LOC_Os06g40090, LOC_Os05g51380, LOC_Os05g10370, LOC_Os12g01922, LOC_Os01g42660, LOC_Os05g19450, LOC_Os12g17600, LOC_Os05g45850, LOC_Os05g04810, LOC_Os05g31650, LOC_Os05g41080, LOC_Os05g05130,
LOC_Os06g08800, LOC_Os07g13780, LOC_Os08g40230, LOC_Os07g32830, LOC_Os03g62290, LOC_Os04g34040, LOC_Os02g57220, LOC_Os11g26830, LOC_Os05g16340, LOC_Os03g16824, ChrUn.fgenesh.gene.96, LOC_Os04g32180, LOC_Os11g45590, LOC_Os05g26580, LOC_Os04g02680, LOC_Os07g28400, LOC_Os06g43560, LOC_Os03g63074, LOC_Os02g17200, LOC_Os11g10940, LOC_Os05g13650, LOC_Os01g09720, LOC_Os07g27630, LOC_Os02g54580, LOC_Os07g44299,
LOC_Os02g54200, LOC_Os08g06470, LOC_Os03g13700, LOC_Os03g55980, LOC_Os07g08330, LOC_Os01g46890, LOC_Os03g13960, LOC_Os07g15430, LOC_Os02g42470, LOC_Os01g73380, LOC_Os01g32439, LOC_Os09g32050, LOC_Os10g26480, LOC_Os12g11420, LOC_Os11g01720, LOC_Os08g30500, LOC_Os01g62620, LOC_Os05g32560, LOC_Os06g21410, LOC_Os10g32740, LOC_Os06g38810, LOC_Os05g38500, LOC_Os07g46520, LOC_Os06g14440, LOC_Os10g09900,
LOC_Os02g32870, LOC_Os05g39580, LOC_Os09g07490, LOC_Os10g26540, LOC_Os01g33940, LOC_Os11g30720, LOC_Os02g58590, LOC_Os09g10140, LOC_Os03g53500, LOC_Os02g24740, LOC_Os04g51700, LOC_Os03g44159, LOC_Os02g02275, LOC_Os02g40340, LOC_Os08g22560, LOC_Os06g32460, LOC_Os02g46962, LOC_Os04g12070, LOC_Os04g54090, LOC_Os09g32290, LOC_Os03g22570, LOC_Os01g21620, LOC_Os03g04360, LOC_Os07g12270, LOC_Os04g42095,
LOC_Os07g41370, LOC_Os11g38930, LOC_Os09g34160, LOC_Os08g13240, LOC_Os11g40170, LOC_Os02g51210, LOC_Os05g43400, LOC_Os07g32550, LOC_Os05g02590, LOC_Os02g12420, LOC_Os04g50750, LOC_Os06g44700, LOC_Os07g11490, LOC_Os10g06360, LOC_Os02g33420, LOC_Os02g40880, LOC_Os04g56240, LOC_Os08g01010, LOC_Os06g14830, LOC_Os12g27320, LOC_Os09g07330, LOC_Os10g36750, LOC_Os11g05170, LOC_Os02g18460, LOC_Os05g08740,
LOC_Os03g18800, LOC_Os03g26310, LOC_Os04g10180, LOC_Os01g28540, LOC_Os04g14980, LOC_Os02g54750, LOC_Os02g44030, LOC_Os12g05290, LOC_Os07g14900, LOC_Os05g09650, LOC_Os05g33390, LOC_Os05g04570, LOC_Os04g32890, LOC_Os04g47090, LOC_Os03g47860, LOC_Os08g19970, LOC_Os06g49530, LOC_Os11g31760, LOC_Os04g19310, LOC_Os07g38750, LOC_Os06g30770, LOC_Os11g45200, LOC_Os02g37109, LOC_Os11g08640, LOC_Os01g01570,
LOC_Os10g25980, SNL6, LOC_Os12g39750, LOC_Os09g02420, LOC_Os01g46440, LOC_Os07g26974, LOC_Os01g52594, LOC_Os08g05460, LOC_Os01g06990, LOC_Os06g33750, LOC_Os05g22880, LOC_Os01g73180, LOC_Os03g46134, LOC_Os08g22284, LOC_Os08g15430, LOC_Os03g45180, LOC_Os04g45040, LOC_Os11g31610, LOC_Os11g10820, LOC_Os01g73080, LOC_Os08g13980, LOC_Os02g09800, LOC_Os03g17050, LOC_Os01g13100, LOC_Os07g27230,
LOC_Os01g26950, LOC_Os01g09350, LOC_Os10g01540, LOC_Os02g35220, LOC_Os05g05970, LOC_Os04g26200, LOC_Os12g13900, LOC_Os01g55220, LOC_Os07g06960, LOC_Os03g01910, LOC_Os08g03390, LOC_Os09g21830, LOC_Os01g18880, LOC_Os11g27980, LOC_Os03g53730, LOC_Os04g15780, LOC_Os02g32300, LOC_Os03g08140, LOC_Os05g01210, LOC_Os09g29630, LOC_Os04g04030, LOC_Os11g33270, LOC_Os06g01010, LOC_Os11g09640, LOC_Os04g30430,
LOC_Os01g40320, LOC_Os06g45600, LOC_Os03g10100, LOC_Os05g34470, LOC_Os09g27620, LOC_Os12g01960, LOC_Os03g41940, LOC_Os04g24360, LOC_Os10g40080, LOC_Os07g03090, LOC_Os10g26610, LOC_Os09g38020, LOC_Os05g10750, LOC_Os12g13730, LOC_Os08g23829, LOC_Os06g49870, LOC_Os01g56670, LOC_Os03g49660, LOC_Os01g51620, LOC_Os08g10730, LOC_Os09g39390, LOC_Os03g18510, LOC_Os11g35660, LOC_Os12g34170, LOC_Os10g42448,
LOC_Os12g14764, LOC_Os04g42970, LOC_Os11g09375, LOC_Os05g28280, LOC_Os05g05660, LOC_Os07g38150, LOC_Os09g19540, LOC_Os10g27440, LOC_Os05g44480, LOC_Os07g18830, LOC_Os02g27010, LOC_Os11g19930, LOC_Os10g15180, LOC_Os01g10420, LOC_Os12g11140, LOC_Os10g06910, LOC_Os05g06014, LOC_Os04g16060, LOC_Os02g25730, LOC_Os01g74190, LOC_Os08g08950, LOC_Os06g13940, LOC_Os03g46052, LOC_Os02g58300, LOC_Os02g05150,
LOC_Os03g61550, LOC_Os11g10060, LOC_Os04g25960, LOC_Os02g34570, LOC_Os11g14740, LOC_Os04g39800, LOC_Os08g04360, LOC_Os09g35900, ChrSy.fgenesh.gene.3, LOC_Os05g24000, LOC_Os02g15060, LOC_Os09g12540, LOC_Os03g49250, LOC_Os11g41630, LOC_Os10g09790, ChrUn.fgenesh.gene.52, LOC_Os02g43010, LOC_Os02g56360, LOC_Os03g01840, LOC_Os03g50580, LOC_Os03g19390, LOC_Os01g18470, LOC_Os03g50420, LOC_Os11g25440, LOC_Os04g21100,
LOC_Os04g42451, LOC_Os09g37446, LOC_Os06g06480, LOC_Os05g08010, LOC_Os12g38000, LOC_Os06g24830, LOC_Os02g15870, LOC_Os03g44750, LOC_Os08g41380, LOC_Os08g03100, LOC_Os11g19320, LOC_Os07g35680, LOC_Os12g08390, LOC_Os04g09330, LOC_Os07g24498, LOC_Os09g11890, LOC_Os06g35160, LOC_Os10g40600, LOC_Os10g26410, LOC_Os01g71360, LOC_Os05g06770, LOC_Os05g45110, LOC_Os02g21910, LOC_Os02g15630, LOC_Os05g03450,
LOC_Os01g39320, LOC_Os03g06000, LOC_Os03g06910, LOC_Os03g31134, LOC_Os05g28390, LOC_Os12g34340, LOC_Os04g03000, LOC_Os06g39660, LOC_Os01g13960, LOC_Os12g26260, LOC_Os08g24030, LOC_Os04g27570, LOC_Os02g38650, LOC_Os03g30640, LOC_Os04g58780, LOC_Os11g26420, LOC_Os12g06030, LOC_Os12g06510, LOC_Os08g29490, LOC_Os01g13590, LOC_Os12g23690, LOC_Os05g40120, LOC_Os02g09440, LOC_Os04g52060, LOC_Os01g07090,
LOC_Os09g28760, LOC_Os03g52020, LOC_Os02g48090, LOC_Os03g24560, LOC_Os04g47520, LOC_Os11g09610, LOC_Os06g30470, LOC_Os08g45090, LOC_Os05g30590, LOC_Os01g71980, LOC_Os02g17590, LOC_Os06g02660, LOC_Os07g26770, LOC_Os10g30210, LOC_Os10g35240, LOC_Os05g27180, LOC_Os03g60390, LOC_Os01g13830, LOC_Os05g48650, LOC_Os06g20090, LOC_Os07g41910, LOC_Os01g24750, LOC_Os07g36450, LOC_Os01g51810, LOC_Os01g09130,
LOC_Os03g60730, LOC_Os07g09320, LOC_Os11g26080, LOC_Os05g01950, LOC_Os05g33300, LOC_Os04g24610, LOC_Os08g41860, LOC_Os12g04520, LOC_Os08g37320, LOC_Os07g48520, LOC_Os12g10990, LOC_Os08g13030, LOC_Os12g23260, LOC_Os10g01070, LOC_Os03g35350, LOC_Os05g50050, LOC_Os11g24940, LOC_Os07g10690, LOC_Os02g30560, LOC_Os02g45470, LOC_Os03g02720, LOC_Os01g50420, LOC_Os12g42840, LOC_Os10g29130, LOC_Os05g43590,
LOC_Os10g28260, LOC_Os06g43690, LOC_Os02g01720, LOC_Os10g10929, LOC_Os08g19550, LOC_Os04g24240, LOC_Os05g02870, LOC_Os10g30590, LOC_Os05g39940, LOC_Os02g27870, LOC_Os08g44150, LOC_Os09g16380, LOC_Os11g32200, LOC_Os03g47830, LOC_Os07g20840, LOC_Os02g13270, LOC_Os03g45260, LOC_Os12g26190, LOC_Os09g30290, LOC_Os02g16030, LOC_Os01g03210, LOC_Os06g06710, LOC_Os03g11980, LOC_Os03g45540, LOC_Os02g15570,
LOC_Os01g04900, LOC_Os03g41740, LOC_Os05g08850, LOC_Os05g02190, LOC_Os12g38230, LOC_Os03g57349, LOC_Os04g07970, LOC_Os09g26780, LOC_Os04g36010, LOC_Os07g04990, LOC_Os08g04580, LOC_Os01g06710, LOC_Os11g01890, LOC_Os09g22320, LOC_Os07g40200, LOC_Os03g56960, LOC_Os02g14250, LOC_Os12g29660, LOC_Os07g41970, LOC_Os06g42900, LOC_Os07g07580, LOC_Os09g12070, LOC_Os06g07480, LOC_Os02g46820, LOC_Os01g06750,
LOC_Os06g42330, LOC_Os02g43320, LOC_Os03g06360, LOC_Os04g55700, LOC_Os01g55850, LOC_Os09g22420, LOC_Os05g33020, LOC_Os07g47350, LOC_Os07g15460, LOC_Os02g34220, LOC_Os04g53790, LOC_Os06g05950, LOC_Os05g41640, LOC_Os08g40555, LOC_Os12g37400, LOC_Os01g51230, LOC_Os08g44015, LOC_Os09g36230, LOC_Os02g39960, LOC_Os04g55220, LOC_Os03g41419, LOC_Os01g08970, LOC_Os12g10180, LOC_Os06g12730, LOC_Os09g03740,
LOC_Os04g37460, LOC_Os11g10190, LOC_Os01g60000, LOC_Os01g01620, LOC_Os10g27120, LOC_Os07g05920, LOC_Os03g04030, LOC_Os04g34930, LOC_Os09g02870, LOC_Os11g03850, LOC_Os01g10340, LOC_Os02g07450, LOC_Os01g49960, LOC_Os06g49750, LOC_Os02g03250, LOC_Os01g60389, LOC_Os03g26380, LOC_Os03g38880, LOC_Os07g37190, LOC_Os12g03710, LOC_Os10g09990, LOC_Os01g07170, LOC_Os06g50800, LOC_Os11g22050, LOC_Os04g31670
